MapMan bin: Cell cycle organisation > organellar DNA replication > RNA primer removal
Species: Setaria viridis
Database: MapMan bin assignment (PLAZA 5.0)
Identifier: 13.5.6
Parent bin: Cell cycle organisation > organellar DNA replication
Child terms with annotated genes: Cell cycle organisation > organellar DNA replication > RNA primer removal > plastidial RNA exonuclease (1); Cell cycle organisation > organellar DNA replication > RNA primer removal > mitochondrial RNA exonuclease (2)

Cell cycle organisation > organellar DNA replication > RNA primer removal > plastidial RNA exonuclease (1):
LOC117854592

Cell cycle organisation > organellar DNA replication > RNA primer removal > mitochondrial RNA exonuclease (2):
LOC117840884 LOC117833439
